Pathway: Porphyrin metabolism - Tenacibaculum polynesiense
KEGG pathway tpoy00860
Organism: Tenacibaculum polynesiense (Prokaryotes > Bacteria > Bacteroidota > Tenacibaculum)
Projected from a reference pathway through KEGG orthologs, so not all of it need apply to this organism.
Only part of this genome's gene assignments is listed here.
Class: Metabolism > Metabolism of cofactors and vitamins

## Heme biosynthesis, plants and bacteria, glutamate => heme (module M00121, complete in this genome)
1. L-Glutamate => L-Glutamyl-tRNA(Glu). tRNA(Glu) + L-Glutamate + ATP <=> L-Glutamyl-tRNA(Glu) + Diphosphate + AMP (R05578, EC 6.1.1.17). Catalysed by glutamyl-tRNA synthetase: gltX (T19A14A_0079).
2. L-Glutamyl-tRNA(Glu) => (S)-4-Amino-5-oxopentanoate. L-Glutamyl-tRNA(Glu) + NADPH + H+ <=> (S)-4-Amino-5-oxopentanoate + tRNA(Glu) + NADP+ (R04109, EC 1.2.1.70). Catalysed by glutamyl-tRNA reductase: hemA (T19A14A_1754).
3. (S)-4-Amino-5-oxopentanoate => 5-Aminolevulinate. Reaction R02272.
4. 5-Aminolevulinate => Porphobilinogen. 2 5-Aminolevulinate <=> Porphobilinogen + 2 H2O (R00036, EC 4.2.1.24). Catalysed by porphobilinogen synthase: hemB (T19A14A_1756).
5. Porphobilinogen => Hydroxymethylbilane. Reaction R00084.
6. Hydroxymethylbilane => Uroporphyrinogen III. Reaction R03165.
7. Uroporphyrinogen III => Coproporphyrinogen III. Uroporphyrinogen III <=> Coproporphyrinogen III + 4 CO2 (R03197, EC 4.1.1.37). Catalysed by uroporphyrinogen decarboxylase: hemE (T19A14A_1760).
8. Coproporphyrinogen III => Protoporphyrinogen IX. Coproporphyrinogen III + Oxygen <=> Protoporphyrinogen IX + 2 CO2 + 2 H2O (R03220, EC 1.3.3.3). Catalysed by coproporphyrinogen III oxidase: hemF (T19A14A_1763).
9. Protoporphyrinogen IX => Protoporphyrin. Reaction R03222 or R09489 or R12605.
10. Protoporphyrin => Heme. Protoporphyrin + Fe2+ <=> Heme + 2 H+ (R00310, EC 4.98.1.1). Catalysed by protoporphyrin/coproporphyrin ferrochelatase: hemH (T19A14A_1751).

## Further reactions
* Uroporphyrinogen III => Precorrin 2. 2 S-Adenosyl-L-methionine + Uroporphyrinogen III <=> 2 S-Adenosyl-L-homocysteine + Precorrin 2 (R03194, EC 2.1.1.107). Catalysed by uroporphyrin-III C-methyltransferase: cobA (T19A14A_0922).
* Cob(II)yrinate a,c diamide => Adenosyl cobyrinate a,c diamide. 2 ATP + 2 Cob(II)yrinate a,c diamide + [Reduced NADPH---hemoprotein reductase] <=> 2 Triphosphate + 2 Adenosyl cobyrinate a,c diamide + [Oxidized NADPH---hemoprotein reductase] (R12184, EC 2.5.1.17). Catalysed by cob(I)alamin adenosyltransferase: yvqK (T19A14A_1536).
* Coproporphyrin III => Fe-coproporphyrin III. Fe-coproporphyrin III + 2 H+ <=> Coproporphyrin III + Fe2+ (R11329, EC 4.99.1.9). Catalysed by protoporphyrin/coproporphyrin ferrochelatase: hemH.
* Cob(I)yrinate a,c diamide => Adenosyl cobyrinate a,c diamide. Cob(I)yrinate a,c diamide + ATP <=> Adenosyl cobyrinate a,c diamide + Triphosphate (R05220, EC 2.5.1.17). Catalysed by cob(I)alamin adenosyltransferase: yvqK.
* Uroporphyrinogen I => Coproporphyrinogen I. Uroporphyrinogen I <=> Coproporphyrinogen I + 4 CO2 (R04972, EC 4.1.1.37). Catalysed by uroporphyrinogen decarboxylase: hemE.
* Heme => Heme O. Heme + H2O + trans,trans-Farnesyl diphosphate <=> Heme O + Diphosphate (R07411, EC 2.5.1.141). Catalysed by heme o synthase: ctaB (T19A14A_0305).
* Cob(I)alamin => Cobamide coenzyme. ATP + Cob(I)alamin <=> Triphosphate + Cobamide coenzyme (R01492, EC 2.5.1.17). Catalysed by cob(I)alamin adenosyltransferase: yvqK.
* Cobinamide => Adenosyl cobinamide. ATP + Cobinamide <=> Triphosphate + Adenosyl cobinamide (R07268, EC 2.5.1.17). Catalysed by cob(I)alamin adenosyltransferase: yvqK.

## Modules complete in this genome
* Heme biosynthesis, plants and bacteria, glutamate => heme (M00121)
